# Neuroactive ligand-receptor interaction - Osmerus eperlanus (European smelt)
KEGG pathway oep04080
Organism: Osmerus eperlanus (European smelt) (Eukaryotes > Animals > Fishes > other Teleostei)
Genes are placed on KEGG's reference pathway by orthology. The organism may not use every step.
Class: Environmental Information Processing > Signaling molecules and interaction

Interactions and regulation (reference wiring, genes placed by orthology):
- Key: -> activation, -| inhibition, => induced expression, =| repressed expression, --- binding, -+- dissociation, ..> indirect effect, -/- lost interaction, ... state change.
- Acetylcholine -> chrm2a group (chrm2a, chrm3a, chrm3b, chrm4b, chrm4a, chrm5a, 134039370 [CHRM1], 134020585 [CHRM2], 134025517 [CHRM5])
- L-Adrenaline/L-Noradrenaline -> adra1aa group (adra1aa, adra1ab, adra1d, adra2a, adra2b, adra2db, adra2c, adrb1, adrb2b, adrb2a, adrb3a, 134013842 [ADRA1B], 134022880 [ADRA2A], 134038912 [ADRA2B], 134009808 [ADRA2C], 134038639 [ADRB3])
- Dopamine -> drd1b group (drd1b, drd1a, drd2a, drd3, drd4a, drd4b, drd4-rs, drd5a, drd6b, 134033255 [DRD1], 134009197 [DRD5], 134022905 [DRD5])
- ghrl -> ghsra/134015594 [GHSR]
- 134025388 [POMC] -> mc1r group (mc1r, mc2r, mc3r, mc4r, mc5ra, 134035231 [MC4R])
- f2/plg -> f2r group (f2r, f2rl1.2, f2rl1.1, 134038841 [F2R], 134038852 [F2RL2], si:ch211-132p1.2)
- uts2d/134031730 [UTS2] -> uts2r4/uts2r3
- avp/134034118 [AVP] -> avpr1aa group (avpr1aa, avpr2l, 134037860 [AVPR1A], 134018224 [AVPR2], 134018562 [AVPR2], 134022120 [AVPR2], 134029698 [AVPR2])
- Anandamide/2-Arachidonoylglycerol -> cnr1/cnr2/134026594 [CNR1]
- 2-Acetyl-1-alkyl-sn-glycero-3-phosphocholine -> ptafr
- calca/134021340 [CALC]/134037694 [IAPP] -> calcr/calcrla/134007141 [CALCRL]
- crhb group (crhb, ucn1, ucn3l, 134036531 [CRH], 134021398 [UCN2_3]) -> crhr1/crhr2/134031629 [CRHR1]
- Calcitonin -> calcr/calcrla/134007141 [CALCRL]
- lypd6/lypd6b/134007563 [LYPD6] -> chrna2a group (chrna2a, chrna2b, chrna3, chrna4b, chrna5, chrna6, chrna9a, chrna10a, chrnb1l, chrnb1, chrnb4, chrnd, chrne, chrng, 134019177 [CHRNA4], 134032323 [CHRNA6], 134033826 [CHRNA7], 134032462 [CHRNA9], 134039498 [CHRNA10], 134032324 [CHRNB2])
- N-Acetylaspartylglutamate -> grin1a group (grin1a, grin2aa, grin2bb, grin2ba, grin2da, grin3a, grin3bb, grin3ba, 134011950 [GRIN1])
- 4-Aminobutanoate -> gabra5 group (gabra5, gabra2a, gabra4, gabra1, gabra6b, gabrb3, gabrb1, gabrd, gabrg1, gabrg2, gabrzb, gabrb4, 134007211 [GABRA], 134032282 [GABRA], 134007210 [GABRB], 134039947 [GABRB], 134007509 [GABRG], 134011236 [GABRG], 134026430 [GABRR])
- Acetylcholine -> chrna2a group
- Serotonin -> htr1fb group (htr1fb, htr1aa, htr1fa, htr1b, htr1d, htr1ab, htr2b, htr2aa, htr4, htr5ab, htr6, htr7c, htr7a, 134024487 [HTR1], 134025462 [HTR1], 134027164 [HTR1], 134032881 [HTR4], 134033779 [HTR4], si:dkey-247m21.3, 134031319 [HTR7])
- Histamine -> hrh1 group (hrh1, hrh2b, hrh2a, hrh3, 134036476 [HRH3])
- Tyramine/Tryptamine/Octopamine -> 134009192 [TAAR] group (134009192 [TAAR], 134009193 [TAAR], 134009195 [TAAR], 134012723 [TAAR], 134012724 [TAAR], 134012725 [TAAR], 134012726 [TAAR], 134013061 [TAAR], 134024962 [TAAR], 134025191 [TAAR], 134025192 [TAAR], 134025194 [TAAR], 134025196 [TAAR], 134025197 [TAAR], 134025198 [TAAR], 134025199 [TAAR], 134025200 [TAAR], 134025201 [TAAR])
- nmu/nms -> nmur1a group (nmur1a, nmur3, 134021982 [NMUR1], 134036524 [NMUR1])
- npvf -> npffr1l2 group (npffr1l2, npffr1l3, npffr1l1, npffr2a, 134031345 [NPFFR1], 134016157 [NPFFR2], 134038605 [NPFFR2])
- prlh/prlh2 -> prlhr2a group (prlhr2a, prlh2r, prlhr2b, 134013544 [PRLHR], si:dkey-202l22.3)
- gnrh2/gnrh3 -> gnrhr4 group (gnrhr4, 134023073 [GNRHR], 134027844 [GNRHR], 134040839 [GNRHR])
- trh -> trhr2 group (trhr2, trhra, trhrb, 134018250 [TRHR])
- gip -> gipr
- gcgb/134007730 [GCG] -> gcgrb/gcgra/134031417 [GCGR]
- gcgb/134007730 [GCG] -> 134031195 [GLP2R]
- ATP/UTP/ADP -> p2rx2 group (p2rx2, p2rx3a, p2rx3b, p2rx4b, p2rx4a, p2rx8, p2rx5, p2rx7, 134037463 [P2RX5])
- L-Glutamate -> gria1b group (gria1b, gria2b, gria2a, gria3a, gria3b, gria4a, grik1a, grik3, grin1a, grin2aa, grin2bb, grin2ba, grin2da, grin3a, grin3bb, grin3ba, 134018340 [GRIK1], 134007070 [GRIK5], 134011950 [GRIN1])
- L-Aspartate -> gria1b group
- L-Cysteate -> gria1b group
- L-Homocysteic acid -> gria1b group
- apela -> aplnra group (aplnra, aplnr2, 134038867 [APLNR], 134038876 [APLNR])
- agt -> agtr1b/agtr2/134032385 [AGTR2]
- apln -> aplnra group
- npy/pyya/134023894 [NPY] -> npy8br group (npy8br, npy8ar, npy2rl, npy7r, npy2r, npy4r, gpr83, 134013542 [GPR83], 134034186 [GPR83])
- npb/134008438 [NPB] -> npbwr2b
- cga -> fshr
- lhb/cga -> lhcgr/134021925 [LHCGR]
- cga/134018511 [TSHB] -> tshr/134026180 [TSHR]
- gphb5 -> tshr/134026180 [TSHR]
- Melatonin -> mtnr1aa group (mtnr1aa, mtnr1ba, 134032178 [MTNR1A], 134039184 [MTNR1B])
- 1-Acyl-sn-glycerol 3-phosphate -> lpar4 group (lpar4, lpar1, lpar2b, lpar2a, lpar3, 134018717 [LPAR4])
- ghrh -> ghrhrl
- pth1b/pth2 -> pth3r group (pth3r, pth1r, pth2ra, 134007440 [PTHR2])
- adcyap1a/adcyap1b -> adcyap1r1b/134036464 [ADCYAP1R1]
- Glycine -> glra1 group (glra1, glra2, glra3, glrbb, 134034211 [GLRB])
- beta-Alanine -> glra1 group
- Taurine -> glra1 group
- N-Arachidonyldopamine -> 134028766 [TRPV1]
- nmbb/grp -> nmbr/grpr
- kng1 -> bdkrb1 group (bdkrb1, bdkrb2, si:dkey-63b1.1, 134027057 [BDKRB2])
- Bombesin -> nmbr/grpr
- nts -> ntsr1
- pdyn/134025388 [POMC]/134014848 [PDYN] -> oprd1a group (oprd1a, oprd1b, oprk1, oprm1, oprl1, 134035249 [OPRK1])
- Morphine -> oprd1a group
- Endomorphin-1/Endomorphin-2 -> oprd1a group
- Prostaglandin E2 -> ptger1a group (ptger1a, ptger2a, ptger4a, ptger4c, ptger4b, 134036418 [PTGER1], 134025155 [PTGER2], 134011102 [PTGER4])
- Sphingosine 1-phosphate/Sphinganine 1-phosphate -> s1pr1 group (s1pr1, s1pr3a, s1pr2, s1pr4, s1pr5b, s1pr5a)
- Leukotriene B4 -> ltb4r2b/134010088 [LTB4R1]/si:dkey-148a17.6
- vipb/vip -> ghrhrb group (ghrhrb, ghrhr2, vipr1b, ghrhra, 134036194 [VIPR1], 134034654 [VIPR2], 134037013 [VIPR2])
- N-Oleoyldopamine -> 134028766 [TRPV1]
- Anandamide -> 134028766 [TRPV1]
- Porphyrin -> tspo
- Palmitoylethanolamide -> 134028766 [TRPV1]
- c5 -> c5ar1
- ccka/cckb -> cckbra/cckar/cckbrb
- sst5/sst1.2/sst1.1 -> sstr1b group (sstr1b, sstr1a, sstr2a, sstr3a, 134008477 [SSTR2], 134031850 [SSTR2], 134011865 [SSTR5])
- hcrt -> hcrtr2
- Prostaglandin F2alpha -> ptgfr
- Prostaglandin I2 -> ptgir
- Thromboxane A2 -> tbxa2r
- rln3b group (rln3b, rln3a, rln1, insl5a) -> rxfp1 group (rxfp1, rxfp2l, rxfp3.3b, rxfp3.3a2, rxfp3.3a1, rxfp3, 134015593 [RXFP3], 134036457 [RXFP3])
- L-Glutamate/L-Aspartate/L-Cysteate -> grm1a group (grm1a, grm1b, grm2a, grm4, grm5b, grm6a, grm7, grm8a, 134025803 [GRM2], 134018952 [GRM4], 134039178 [GRM5], 134019028 [GRM7], 134021251 [GRM8])
- gh1/134040821 [GH] -> ghra/ghrb/134007684 [GHR]
- Cortisol -> nr3c1/134013692 [NR3C1]
- Triiodothyronine/Thyroxine -> thrb/134008844 [THRA]/134031681 [THRA]
- edn1/edn3b/134028955 [EDN3] -> ednraa group (ednraa, ednrbb, 134016876 [EDNRA], 134032975 [EDNRB])
- gal/gall -> galr1a group (galr1a, galr1b, galr2b, 134031298 [GALR2])
- spx/134021730 [SPX] -> galr1a group
- tac1/134023332 [TAC1] -> tacr1a/134038633 [TACR1]
- tac1/134023332 [TAC1] -> tacr2
- tac3a/tac3b -> 134009791 [TACR3]/134033257 [TACR3]/134033258 [TACR3]
- Adenosine -> adora2aa group (adora2aa, adora2ab, adora2b, 134018375 [ADORA1], 134018378 [ADORA1], 134022457 [ADORA1], 134028447 [ADORA1], 134026294 [ADORA3])
- ATP/UTP/ADP -> p2ry4 group (p2ry4, lpar6a, p2ry10, lpar4, p2ry8, 134029574 [P2RY2], 134020679 [P2RY1], 134021635 [P2RY1], 134021736 [P2RY1], 134029444 [P2RY1], 134029297 [P2RY6], si:dkey-3k24.8, 134013734 [LPAR6], 134013746 [LPAR6], 134018717 [LPAR4], 134029136 [P2RY14], 134029483 [P2RY14], 134007909 [P2RY8], 134028917 [P2RY13], 134029191 [P2RY13], 134029438 [P2RY13])
- Leukotriene C4/Leukotriene D4/Leukotriene E4 -> cysltr3 group (cysltr3, cysltr1, cysltr2b, cysltr2a)
- 4-Aminobutanoate -> gabbr1a group (gabbr1a, gabbr1b, gabbr2, gpr156, 134023954 [GABBR])
- prl2/134020622 [PRL] -> prlrb/prlra
- Progesterone -> pgrmc1/pgrmc2
- Progesterone -> paqr9
- Progesterone -> pgrmc1/pgrmc2

Genes:
- f2 (134028219): coagulation factor II (thrombin) [K01313; EC 3.4.21.5]
- plg (134025289): plasminogen [K01315; EC 3.4.21.7]
- kng1 (134016371): kininogen [K03898]
- f2r (134014975): (RefSeq) proteinase-activated receptor 1 [K03914]
- 134038841: proteinase-activated receptor 1-like [K03914]
- si:dkey-63b1.1 (134025186): (RefSeq) B2 bradykinin receptor [K03916]
- bdkrb1 (134026750): (RefSeq) B1 bradykinin receptor [K03916]
- 134027057: B2 bradykinin receptor-like [K03916]
- bdkrb2 (134027058): (RefSeq) B2 bradykinin receptor [K03916]
- 134009025: complement C3-like isoform X1 [K03990]
- c5 (134015066): complement component 5 [K03994]
- c5ar1 (134029559): (RefSeq) C5a anaphylatoxin chemotactic receptor 1 isoform X1 [K04010]
- 134039370: muscarinic acetylcholine receptor M1-like [K04129]
- 134020585: muscarinic acetylcholine receptor M2-like [K04130]
- chrm2a (134037563): (RefSeq) muscarinic acetylcholine receptor M2a [K04130]
- chrm3a (134022610): (RefSeq) muscarinic acetylcholine receptor M3 [K04131]
- chrm3b (134030925): (RefSeq) muscarinic acetylcholine receptor M3 [K04131]
- chrm4b (134020720): (RefSeq) muscarinic acetylcholine receptor M4 [K04132]
- chrm4a (134028377): (RefSeq) muscarinic acetylcholine receptor M4 [K04132]
- 134025517: muscarinic acetylcholine receptor M5-like [K04133]
- chrm5a (134026926): (RefSeq) muscarinic acetylcholine receptor M5a [K04133]
- adra1aa (134011929): (RefSeq) adrenoceptor alpha 1Aa [K04135]
- adra1ab (134038671): (RefSeq) alpha-1A adrenergic receptor [K04135]
- 134013842: alpha-1A adrenergic receptor-like [K04136]
- adra1d (134034103): (RefSeq) alpha-1D adrenergic receptor [K04137]
- adra2a (134008536): (RefSeq) alpha-2A adrenergic receptor [K04138]
- 134022880: alpha-2A adrenergic receptor-like [K04138]
- adra2b (134012025): (RefSeq) LOW QUALITY PROTEIN: alpha-2B adrenergic receptor [K04139]
- 134038912: alpha-2B adrenergic receptor [K04139]
- 134009808: alpha-2 adrenergic receptor-like [K04140]
- adra2db (134032924): (RefSeq) alpha-2Db adrenergic receptor [K04140]
- adra2c (134033669): (RefSeq) alpha-2C adrenergic receptor [K04140]
- adrb1 (134031136): (RefSeq) beta-1 adrenergic receptor [K04141]
- adrb2b (134013576): (RefSeq) adrenoceptor beta 2, surface b [K04142]
- adrb2a (134032339): (RefSeq) adrenoceptor beta 2, surface a [K04142]
- adrb3a (134011904): (RefSeq) adrenoceptor beta 3a isoform X1 [K04143]
- 134038639: beta-2 adrenergic receptor-like [K04143]
- drd1b (134013858): (RefSeq) dopamine receptor D1b [K04144]
- drd1a (134033009): (RefSeq) D(1) dopamine receptor [K04144]
- 134033255: D(1) dopamine receptor [K04144]
- drd2a (134029165): (RefSeq) dopamine receptor D2a [K04145]
- drd3 (134035372): (RefSeq) LOW QUALITY PROTEIN: D(3) dopamine receptor [K04146]
- drd4a (134020730): (RefSeq) dopamine receptor D4a isoform X1 [K04147]
- drd4b (134027936): (RefSeq) dopamine receptor D4b [K04147]
- drd4-rs (134037697): (RefSeq) dopamine receptor D4 related sequence [K04147]
- hrh1 (134019020): (RefSeq) histamine H1 receptor [K04149]
- hrh2b (134016259): (RefSeq) histamine receptor H2b [K04150]
- hrh2a (134032075): (RefSeq) histamine receptor H2a [K04150]
- hrh3 (134028000): (RefSeq) histamine H3 receptor [K04151]
- 134036476: histamine H3 receptor-like [K04151]
- htr1fb (134007487): (RefSeq) 5-hydroxytryptamine receptor 1F [K04153]
- htr1aa (134015090): (RefSeq) 5-hydroxytryptamine (serotonin) receptor 1A a [K04153]
- htr1fa (134016546): (RefSeq) 5-hydroxytryptamine receptor 1F [K04153]
- 134024487: 5-hydroxytryptamine receptor 1E [K04153]
- 134025462: 5-hydroxytryptamine receptor 1B-like [K04153]
- htr1b (134027089): (RefSeq) 5-hydroxytryptamine receptor 1B [K04153]
- htr1d (134027144): (RefSeq) 5-hydroxytryptamine receptor 1D [K04153]
- 134027164: 5-hydroxytryptamine receptor 1E-like [K04153]
- htr1ab (134038658): (RefSeq) 5-hydroxytryptamine (serotonin) receptor 1A b [K04153]
- htr2b (134011272): (RefSeq) 5-hydroxytryptamine receptor 2B [K04157]
- htr2aa (134016957): (RefSeq) 5-hydroxytryptamine receptor 2A [K04157]
- htr4 (134032673): (RefSeq) 5-hydroxytryptamine receptor 4 [K04160]
- 134032881: 5-hydroxytryptamine receptor 4-like [K04160]
- 134033779: trace amine-associated receptor 1 [K04160]
- si:dkey-247m21.3 (134034174): (RefSeq) 5-hydroxytryptamine receptor 4 isoform X1 [K04160]
- htr5ab (134034930): (RefSeq) 5-hydroxytryptamine (serotonin) receptor 5A, genome duplicate b isoform X1 [K04161]
- htr6 (134019313): (RefSeq) 5-hydroxytryptamine receptor 6 [K04162]
- htr7c (134011936): (RefSeq) 5-hydroxytryptamine receptor 7 [K04163]
- htr7a (134022906): (RefSeq) 5-hydroxytryptamine receptor 7 [K04163]
- 134031319: 5-hydroxytryptamine receptor 7 isoform X1 [K04163]
- agtr1b (134035226): (RefSeq) type-1 angiotensin II receptor [K04166]
- 134032385: type-2 angiotensin II receptor-like [K04167]
- agtr2 (134039704): (RefSeq) type-2 angiotensin II receptor [K04167]
- nmbr (134025464): (RefSeq) neuromedin-B receptor [K04168]
- grpr (134007165): (RefSeq) gastrin-releasing peptide receptor [K04169]
- aplnra (134015287): (RefSeq) apelin receptor A [K04174]
- aplnr2 (134027789): (RefSeq) apelin receptor 2 [K04174]
- 134038867: apelin receptor B-like [K04174]
- 134038876: apelin receptor B-like [K04174]
- cckbra (134007389): (RefSeq) cholecystokinin receptor-like isoform X1 [K04194]
- cckar (134010048): (RefSeq) cholecystokinin receptor type A isoform X1 [K04194]
- cckbrb (134016671): (RefSeq) cholecystokinin receptor [K04194]
- 134016876: endothelin receptor type B-like isoform X1 [K04197]
- ednraa (134033602): (RefSeq) endothelin receptor type Aa [K04197]
- ednrbb (134016343): (RefSeq) endothelin receptor type B [K04198]
- 134032975: endothelin receptor type B-like [K04198]
- mc1r (134027864): (RefSeq) melanocyte-stimulating hormone receptor [K04199]
- mc2r (134022960): (RefSeq) adrenocorticotropic hormone receptor [K04200]
- mc3r (134018766): (RefSeq) melanocortin receptor 3 [K04201]
- 134035231: melanocortin receptor 4-like [K04202]
- mc4r (134036244): (RefSeq) melanocortin receptor 4 [K04202]
- mc5ra (134040583): (RefSeq) melanocortin 5a receptor [K04203]
- npy8br (134012297): (RefSeq) neuropeptide Y receptor Y8b [K04204]
- npy8ar (134038802): (RefSeq) neuropeptide Y receptor Y8a [K04204]
- npy2rl (134016019): (RefSeq) neuropeptide Y receptor Y2, like [K04205]
- npy7r (134032107): (RefSeq) neuropeptide Y receptor Y7 [K04205]
- npy2r (134033260): (RefSeq) neuropeptide Y receptor type 2 isoform X1 [K04205]
- npy4r (134022829): (RefSeq) neuropeptide Y receptor type 4 [K04206]
- 134013542: G-protein coupled receptor 83-like [K04210]
- 134034186: G-protein coupled receptor 83-like [K04210]
- gpr83 (134039705): (RefSeq) G-protein coupled receptor 83 [K04210]
- ntsr1 (134018315): (RefSeq) neurotensin receptor type 1 [K04211]
- oprd1a (134006955): (RefSeq) opioid receptor, delta 1a [K04213]
- oprd1b (134023876): (RefSeq) opioid receptor, delta 1b [K04213]
- 134035249: delta-type opioid receptor-like [K04214]
- oprk1 (134037144): (RefSeq) kappa-type opioid receptor [K04214]
- oprm1 (134022509): (RefSeq) mu-type opioid receptor [K04215]
- oprl1 (134019164): (RefSeq) nociceptin receptor [K04216]
- sstr1b (134009718): (RefSeq) somatostatin receptor type 1 [K04217]
- sstr1a (134026596): (RefSeq) somatostatin receptor type 1 [K04217]
- 134008477: somatostatin receptor type 2-like [K04218]
- sstr2a (134031732): (RefSeq) somatostatin receptor type 2 [K04218]
- 134031850: somatostatin receptor type 5 [K04218]
- sstr3a (134036086): (RefSeq) somatostatin receptor type 5 [K04219]
- 134011865: somatostatin receptor type 5-like [K04221]
- tacr1a (134011971): (RefSeq) tachykinin receptor 1a [K04222]
- 134038633: substance-P receptor-like [K04222]
- tacr2 (134022471): (RefSeq) substance-K receptor [K04223]
- 134009791: neuromedin-K receptor-like [K04224]
- 134033257: neuromedin-K receptor-like [K04224]
- 134033258: neuromedin-K receptor-like [K04224]
- avpr1aa (134020766): (RefSeq) arginine vasopressin receptor 1Aa [K04226]
- 134037860: arg8-vasotocin receptor-like [K04226]
- 134018224: vasopressin V2 receptor-like [K04228]
- 134018562: vasopressin V2 receptor-like [K04228]
- 134022120: oxytocin receptor-like [K04228]
- 134029698: vasopressin V2 receptor-like [K04228]
- avpr2l (134037618): (RefSeq) arginine vasopressin receptor 2, like [K04228]
- 134025944: isotocin receptor-like [K04229]
- oxtra (134028992): (RefSeq) oxytocin receptor [K04229]
- galr1a (134023147): (RefSeq) galanin receptor type 1 [K04230]
- galr1b (134028026): (RefSeq) galanin receptor type 1b isoform X1 [K04230]
- galr2b (134007904): (RefSeq) galanin receptor 2b [K04231]
- 134031298: galanin receptor 2a [K04231]
- f2rl1.2 (134038794): (RefSeq) coagulation factor II (thrombin) receptor-like 1, tandem duplicate 2 [K04234]
- f2rl1.1 (134038892): (RefSeq) coagulation factor II (thrombin) receptor-like 1, tandem duplicate 1 [K04234]
- 134038852: proteinase-activated receptor 3 isoform X1 [K04235]
- si:ch211-132p1.2 (134032493): (RefSeq) proteinase-activated receptor 4 [K04236]
- hcrtr2 (134022813): (RefSeq) orexin receptor type 2 [K04239]
- npffr1l2 (134012270): (RefSeq) neuropeptide FF receptor 1 like 2 [K04240]
- 134031345: neuropeptide FF receptor 1-like [K04240]
- npffr1l3 (134033943): (RefSeq) neuropeptide FF receptor 1 like 3 [K04240]
- npffr1l1 (134038461): (RefSeq) neuropeptide FF receptor 1 like 1 [K04240]
- uts2r4 (134015703): (RefSeq) urotensin-2 receptor [K04241]
- uts2r3 (134023996): (RefSeq) urotensin-2 receptor [K04241]
- fshr (134031302): (RefSeq) follicle-stimulating hormone receptor [K04247]
- lhcgr (134021823): (RefSeq) LOW QUALITY PROTEIN: lutropin-choriogonadotropic hormone receptor [K04248]
- 134021925: lutropin-choriogonadotropic hormone receptor-like isoform X1 [K04248]
- tshr (134025039): (RefSeq) thyrotropin receptor [K04249]
- 134026180: thyrotropin receptor-like isoform X1 [K04249]
- ptger1a (134008991): (RefSeq) prostaglandin E receptor 1a (subtype EP1) [K04258]
- 134036418: prostaglandin E2 receptor EP1 subtype-like [K04258]
- ptger2a (134007744): (RefSeq) prostaglandin E receptor 2a (subtype EP2) [K04259]
- 134025155: prostaglandin E2 receptor EP2 subtype-like [K04259]
- 134011102: prostaglandin E2 receptor EP4 subtype-like [K04261]
- ptger4a (134012225): (RefSeq) prostaglandin E receptor 4 (subtype EP4) a [K04261]
- ptger4c (134016545): (RefSeq) prostaglandin E receptor 4 (subtype EP4) c [K04261]
- ptger4b (134033346): (RefSeq) prostaglandin E receptor 4 (subtype EP4) b [K04261]
- ptgfr (134013028): (RefSeq) prostaglandin F2-alpha receptor [K04262]
- ptgir (134029531): (RefSeq) prostacyclin receptor [K04263]
- tbxa2r (134011115): (RefSeq) thromboxane A2 receptor isoform X1 [K04264]
- 134018375: adenosine receptor A1-like [K04265]
- 134018378: LOW QUALITY PROTEIN: adenosine receptor A3-like [K04265]
- 134022457: adenosine receptor A1-like [K04265]
- 134028447: adenosine receptor A1-like [K04265]
- adora2aa (134015355): (RefSeq) adenosine A2a receptor a [K04266]
- adora2ab (134034273): (RefSeq) adenosine A2a receptor b [K04266]
- adora2b (134039459): (RefSeq) adenosine receptor A2b [K04267]
- 134026294: beta-2 adrenergic receptor [K04268]
- 134029574: P2Y purinoceptor 2-like [K04269]
- 134020679: P2Y purinoceptor 1-like [K04270]
- 134021635: P2Y purinoceptor 1-like [K04270]
- 134021736: lysophosphatidic acid receptor 6-like [K04270]
- 134029444: LOW QUALITY PROTEIN: P2Y purinoceptor 1-like [K04270]
- p2ry4 (134032694): (RefSeq) P2Y purinoceptor 4 [K04271]
- 134029297: P2Y purinoceptor 3 [K04272]
- si:dkey-3k24.8 (134010039): lysophosphatidic acid receptor 6 [K04273]
- 134013734: lysophosphatidic acid receptor 6-like [K04273]
- 134013746: lysophosphatidic acid receptor 6-like [K04273]
- lpar6a (134028645): (RefSeq) lysophosphatidic acid receptor 6a [K04273]
- p2ry10 (134032321): (RefSeq) putative P2Y purinoceptor 10 [K04274]
- 134018717: lysophosphatidic acid receptor 6 [K04275]
- lpar4 (134032322): (RefSeq) lysophosphatidic acid receptor 4 [K04275]
- cnr1 (134025223): (RefSeq) cannabinoid receptor 1 [K04277]
- 134026594: cannabinoid receptor type 1A-like [K04277]
- cnr2 (134023771): (RefSeq) cannabinoid receptor 2 [K04278]
- ptafr (134026658): (RefSeq) platelet-activating factor receptor [K04279]
- gnrhr4 (134021132): (RefSeq) gonadotropin releasing hormone receptor 4 [K04280]
- 134023073: gonadotropin-releasing hormone II receptor-like [K04280]
- 134027844: gonadotropin-releasing hormone II receptor-like [K04280]
- 134040839: gonadotropin-releasing hormone II receptor-like [K04280]
- 134018250: thyrotropin-releasing hormone receptor [K04282]
- trhr2 (134020862): (RefSeq) thyrotropin releasing hormone receptor 2 [K04282]
- trhra (134023940): (RefSeq) thyrotropin-releasing hormone receptor [K04282]
- trhrb (134040918): (RefSeq) thyrotropin-releasing hormone receptor b [K04282]
- 134015594: growth hormone secretagogue receptor type 1-like [K04284]
- ghsra (134026570): (RefSeq) growth hormone secretagogue receptor a [K04284]
- 134032178: melatonin receptor type 1C-like isoform X1 [K04285]
- mtnr1aa (134033263): (RefSeq) melatonin receptor type 1A-A [K04285]
- mtnr1ba (134029457): (RefSeq) melatonin receptor type 1B-A [K04286]
- 134039184: melatonin receptor type 1B-B-like [K04286]
- s1pr1 (134013115): (RefSeq) sphingosine 1-phosphate receptor 1 [K04288]
- lpar1 (134033504): (RefSeq) LOW QUALITY PROTEIN: lysophosphatidic acid receptor 1 [K04289]
- s1pr3a (134013025): (RefSeq) sphingosine 1-phosphate receptor 3a [K04290]
- lpar2b (134009077): (RefSeq) lysophosphatidic acid receptor 2b [K04291]
- lpar2a (134010135): (RefSeq) lysophosphatidic acid receptor 2a isoform X1 [K04291]
- s1pr2 (134010786): (RefSeq) sphingosine 1-phosphate receptor 2 [K04292]
- s1pr4 (134011204): (RefSeq) sphingosine 1-phosphate receptor 4 [K04293]
- lpar3 (134011238): (RefSeq) lysophosphatidic acid receptor 3 [K04294]
- s1pr5b (134008843): (RefSeq) sphingosine 1-phosphate receptor 5b [K04295]
- s1pr5a (134015538): (RefSeq) sphingosine 1-phosphate receptor 5a [K04295]
- 134010088: leukotriene B4 receptor 1-like [K04296]
- si:dkey-148a17.6 (134027960): (RefSeq) leukotriene B4 receptor 1 [K04296]
- ltb4r2b (134036684): (RefSeq) leukotriene B4 receptor 2b [K04297]
- 134029136: P2Y purinoceptor 14 [K04299]
- 134029483: P2Y purinoceptor 14-like [K04299]
- rxfp1 (134031972): (RefSeq) relaxin receptor 1 [K04306]
- rxfp2l (134040094): (RefSeq) relaxin receptor 1 [K04307]
- prlhr2a (134012278): (RefSeq) prolactin releasing hormone receptor 2a [K04314]
- 134013544: LOW QUALITY PROTEIN: prolactin-releasing peptide receptor-like [K04314]
- prlh2r (134026660): (RefSeq) prolactin releasing hormone 2 receptor [K04314]
- si:dkey-202l22.3 (134029190): (RefSeq) 7 transmembrane receptor domain-containing protein [K04314]
- prlhr2b (134038684): (RefSeq) prolactin releasing hormone receptor 2b [K04314]
- mchr1a (134009172): (RefSeq) melanin-concentrating hormone receptor 1 [K04320]
- cysltr3 (134009786): (RefSeq) cysteinyl leukotriene receptor 1 [K04322]
- cysltr1 (134032979): (RefSeq) cysteinyl leukotriene receptor 1 [K04322]
- cysltr2b (134028839): (RefSeq) cysteinyl leukotriene receptor 2 [K04323]
- cysltr2a (134040134): (RefSeq) cysteinyl leukotriene receptor 2 [K04323]
- calcr (134040713): (RefSeq) calcitonin gene-related peptide type 1 receptor [K04576]
- 134007141: calcitonin gene-related peptide type 1 receptor-like [K04577]
- calcrla (134017060): (RefSeq) calcitonin gene-related peptide type 1 receptor [K04577]
- 134031629: corticotropin-releasing factor receptor 1-like [K04578]
- crhr1 (134034073): (RefSeq) LOW QUALITY PROTEIN: corticotropin-releasing factor receptor 1 [K04578]
- crhr2 (134035973): corticotropin-releasing factor receptor 2 [K04579]
- gipr (134028632): (RefSeq) gastric inhibitory polypeptide receptor [K04580]
- 134031195: glucagon-like peptide 2 receptor [K04582]
- gcgrb (134009058): (RefSeq) glucagon receptor isoform X1 [K04583]
- gcgra (134009852): (RefSeq) glucagon receptor [K04583]
- 134031417: glucagon receptor-like [K04583]
- ghrhrl (134013111): (RefSeq) growth hormone releasing hormone receptor, like [K04584]
- pth3r (134031721): (RefSeq) parathyroid hormone 3 receptor [K04585]
- pth1r (134036939): (RefSeq) parathyroid hormone/parathyroid hormone-related peptide receptor [K04585]
- 134007440: parathyroid hormone 2 receptor-like [K04586]
- pth2ra (134016422): (RefSeq) parathyroid hormone 2 receptor a [K04586]
- adcyap1r1b (134012787): (RefSeq) pituitary adenylate cyclase-activating polypeptide type I receptor isoform X1 [K04587]
- 134036464: pituitary adenylate cyclase-activating polypeptide type I receptor-like isoform X1 [K04587]
- sctr (134007182): (RefSeq) secretin receptor [K04588]
- ghrhrb (134012788): (RefSeq) vasoactive intestinal polypeptide receptor 1 [K04589]
- ghrhr2 (134031451): (RefSeq) growth hormone releasing hormone receptor 2 [K04589]
- vipr1b (134035062): (RefSeq) vasoactive intestinal polypeptide receptor 1b [K04589]
- 134036194: vasoactive intestinal polypeptide receptor-like [K04589]
- ghrhra (134036207): (RefSeq) growth hormone releasing hormone receptor a [K04589]
- 134034654: vasoactive intestinal polypeptide receptor 2-like [K04590]
- 134037013: vasoactive intestinal polypeptide receptor 2-like [K04590]
- grm1a (134024625): (RefSeq) metabotropic glutamate receptor 1 isoform X1 [K04603]
- grm1b (134026873): (RefSeq) metabotropic glutamate receptor 1b isoform X1 [K04603]
- grm5b (134029412): (RefSeq) LOW QUALITY PROTEIN: metabotropic glutamate receptor 5b [K04604]
- 134039178: metabotropic glutamate receptor 5-like [K04604]
- 134025803: metabotropic glutamate receptor 2-like isoform X1 [K04605]
- grm2a (134029030): (RefSeq) LOW QUALITY PROTEIN: glutamate receptor, metabotropic 2a [K04605]
- 134018952: metabotropic glutamate receptor 4-like [K04607]
- grm4 (134029429): (RefSeq) metabotropic glutamate receptor 4 [K04607]
- grm6a (134019196): (RefSeq) glutamate receptor, metabotropic 6a [K04608]
- 134019028: metabotropic glutamate receptor 7-like isoform X1 [K04609]
- grm7 (134028077): (RefSeq) LOW QUALITY PROTEIN: metabotropic glutamate receptor 7 [K04609]
- 134021251: metabotropic glutamate receptor 8-like [K04610]
- grm8a (134038074): (RefSeq) glutamate receptor, metabotropic 8a [K04610]
- gabbr1a (134023309): (RefSeq) gamma-aminobutyric acid type B receptor subunit 1 [K04615]
- 134023954: gamma-aminobutyric acid type B receptor subunit 2-like [K04615]
- gabbr1b (134040533): (RefSeq) gamma-aminobutyric acid type B receptor subunit 1 [K04615]
- gabbr2 (134040994): (RefSeq) LOW QUALITY PROTEIN: gamma-aminobutyric acid type B receptor subunit 2 [K04615]
- gpr156 (134017503): (RefSeq) probable G-protein coupled receptor 156 [K04617]
- chrna2a (134007635): nicotinic acetylcholine receptor alpha-2 [K04804]
- chrna2b (134024559): nicotinic acetylcholine receptor alpha-2 [K04804]
- chrna3 (134028550): nicotinic acetylcholine receptor alpha-3 [K04805]
- 134019177: nicotinic acetylcholine receptor alpha-4 [K04806]
- chrna4b (134019333): nicotinic acetylcholine receptor alpha-4 [K04806]
- chrna5 (134028554): nicotinic acetylcholine receptor alpha-5 [K04807]
- 134032323: nicotinic acetylcholine receptor alpha-6 [K04808]
- chrna6 (134034152): nicotinic acetylcholine receptor alpha-6 [K04808]
- 134033826: neuronal acetylcholine receptor subunit alpha-7-like [K04809]
- 134032462: nicotinic acetylcholine receptor alpha-9 [K04810]
- chrna9a (134034233): nicotinic acetylcholine receptor alpha-9 [K04810]
- chrna10a (134028988): nicotinic acetylcholine receptor alpha-10 [K04811]
- 134039498: nicotinic acetylcholine receptor alpha-10 [K04811]
- chrnb1l (134009901): nicotinic acetylcholine receptor beta-1 [K04812]
- chrnb1 (134010109): nicotinic acetylcholine receptor beta-1 [K04812]
- 134032324: neuronal acetylcholine receptor subunit beta-2-like [K04813]
- chrnb4 (134027845): nicotinic acetylcholine receptor beta-4 [K04815]
- chrnd (134034706): nicotinic acetylcholine receptor delta [K04816]
- chrne (134040076): nicotinic acetylcholine receptor epsilon [K04817]
- chrng (134036571): nicotinic acetylcholine receptor gamma [K04818]
- 134009192: trace amine-associated receptor 13c-like [K05051]
- 134009193: trace amine-associated receptor 13c-like [K05051]
- 134009195: trace amine-associated receptor 7e-like [K05051]
- 134012723: trace amine-associated receptor 13c-like [K05051]
- 134012724: trace amine-associated receptor 13c-like [K05051]
- 134012725: trace amine-associated receptor 13c-like [K05051]
- 134012726: trace amine-associated receptor 13c-like [K05051]
- 134013061: trace amine-associated receptor 13c-like [K05051]
- 134024962: trace amine-associated receptor 1-like [K05051]
- 134025191: trace amine-associated receptor 1-like [K05051]
- 134025192: trace amine-associated receptor 1-like [K05051]
- 134025194: trace amine-associated receptor 1-like [K05051]
- 134025196: trace amine-associated receptor 1-like [K05051]
- 134025197: trace amine-associated receptor 13c-like [K05051]
- 134025198: trace amine-associated receptor 13c-like [K05051]
- 134025199: trace amine-associated receptor 13c-like [K05051]
- 134025200: trace amine-associated receptor 13c-like [K05051]
- 134025201: trace amine-associated receptor 13c-like [K05051]
- nmur1a (134011146): (RefSeq) neuromedin-U receptor 1 [K05052]
- 134021982: pyrokinin-1 receptor-like [K05052]
- nmur3 (134028339): (RefSeq) neuromedin-U receptor 2 [K05052]
- 134036524: neuromedin-U receptor 1-like [K05052]
- mchr2a (134023179): (RefSeq) melanin-concentrating hormone receptor 2 [K05054]
- mchr2b (134032407): (RefSeq) melanin concentrating hormone receptor 2b [K05054]
- lepr (134012736): (RefSeq) LOW QUALITY PROTEIN: leptin receptor [K05062]
- 134007684: growth hormone receptor [K05080]
- ghra (134014952): growth hormone receptor [K05080]
- ghrb (134033481): growth hormone receptor [K05080]
- prlrb (134012016): prolactin receptor [K05081]
- prlra (134033457): prolactin receptor [K05081]
- 134007211: gamma-aminobutyric acid receptor subunit alpha [K05175]
- gabra5 (134011051): gamma-aminobutyric acid receptor subunit alpha [K05175]
- gabra2a (134026336): gamma-aminobutyric acid receptor subunit alpha [K05175]
- gabra4 (134032281): gamma-aminobutyric acid receptor subunit alpha [K05175]
- 134032282: gamma-aminobutyric acid receptor subunit alpha [K05175]
- gabra1 (134039551): gamma-aminobutyric acid receptor subunit alpha [K05175]
- gabra6b (134039809): gamma-aminobutyric acid receptor subunit alpha [K05175]
- 134007210: gamma-aminobutyric acid receptor subunit beta [K05181]
- gabrb3 (134011050): gamma-aminobutyric acid receptor subunit beta [K05181]
- gabrb1 (134026334): gamma-aminobutyric acid receptor subunit beta [K05181]
- 134039947: gamma-aminobutyric acid receptor subunit beta [K05181]
- gabrd (134019147): gamma-aminobutyric acid receptor subunit delta [K05184]
- 134007509: gamma-aminobutyric acid receptor subunit gamma [K05186]
- 134011236: gamma-aminobutyric acid receptor subunit gamma [K05186]
- gabrg1 (134026335): gamma-aminobutyric acid receptor subunit gamma [K05186]
- gabrg2 (134039552): gamma-aminobutyric acid receptor subunit gamma [K05186]
- gabrzb (134022398): gamma-aminobutyric acid receptor subunit pi [K05189]
- 134026430: gamma-aminobutyric acid receptor subunit rho-1-like isoform X1 [K05190]
- gabrb4 (134039739): gamma-aminobutyric acid receptor subunit theta [K05192]
- glra1 (134032329): (RefSeq) glycine receptor subunit alphaZ1 isoform X1 [K05193]
- glra2 (134017266): glycine receptor alpha-2 [K05194]
- glra3 (134033604): glycine receptor alpha-3 [K05195]
- glrbb (134032909): (RefSeq) glycine receptor, beta b isoform X1 [K05196]
- 134034211: glycine receptor subunit beta-like isoform X1 [K05196]
- gria1b (134013599): glutamate receptor 1 [K05197]
- gria2b (134032217): glutamate receptor 2 [K05198]
- gria2a (134033383): glutamate receptor 2 [K05198]
- gria3a (134013683): glutamate receptor 3 [K05199]
- gria3b (134031984): glutamate receptor 3 [K05199]
- gria4a (134029414): glutamate receptor 4 [K05200]
- 134018340: glutamate receptor, ionotropic kainate 1 [K05201]
- grik1a (134039534): glutamate receptor, ionotropic kainate 1 [K05201]
- grik3 (134023457): glutamate receptor, ionotropic kainate 3 [K05203]
- 134007070: glutamate receptor, ionotropic kainate 5 [K05205]
- 134011950: glutamate receptor ionotropic, NMDA 1 [K05208]
- grin1a (134034327): glutamate receptor ionotropic, NMDA 1 [K05208]
- grin2aa (134034614): glutamate receptor ionotropic, NMDA 2A [K05209]
- grin2bb (134009161): glutamate receptor ionotropic, NMDA 2B [K05210]
- grin2ba (134014734): glutamate receptor ionotropic, NMDA 2B [K05210]
- grin2da (134006952): glutamate receptor ionotropic, NMDA 2D [K05212]
- grin3a (134033728): glutamate receptor ionotropic, NMDA 3A [K05213]
- grin3bb (134011030): glutamate receptor ionotropic, NMDA 3B [K05214]
- grin3ba (134027052): glutamate receptor ionotropic, NMDA 3B [K05214]
- p2rx2 (134015143): P2X purinoceptor 2 [K05216]
- p2rx3a (134032763): P2X purinoceptor 3 [K05217]
- p2rx3b (134033680): P2X purinoceptor 3 [K05217]
- p2rx4b (134014947): P2X purinoceptor 4 [K05218]
- p2rx4a (134038940): P2X purinoceptor 4 [K05218]
- p2rx8 (134029511): P2X purinoceptor 5 [K05219]
- 134037463: P2X purinoceptor 5 [K05219]
- p2rx5 (134039441): P2X purinoceptor 5 [K05219]
- p2rx7 (134014946): P2X purinoceptor 7 [K05220]
- 134028766: LOW QUALITY PROTEIN: transient receptor potential cation channel subfamily V member 1-like [K05222]
- nmbb (134028012): neuromedin B [K05223]
- grp (134033849): gastrin-releasing peptide [K05224]
- apln (134033028): apelin [K05225]
- ccka (134023920): cholecystokinin [K05226]
- cckb (134040931): cholecystokinin [K05226]
- edn3b (134019378): endothelin-3 [K05227]
- 134028955: endothelin-3 [K05227]
- 134025388: proopiomelanocortin [K05228]
- 134023894: neuropeptide Y [K05232]
- npy (134040849): neuropeptide Y [K05232]
- pyya (134040944): peptide YY-A [K05233]
- nts (134020533): neurotensin [K05235]
- sst5 (134009970): somatostatin [K05237]
- sst1.2 (134029023): somatostatin [K05237]
- sst1.1 (134029024): somatostatin [K05237]
- 134023332: tachykinin 1 [K05239]
- tac1 (134040625): tachykinin 1 [K05239]
- tac3a (134018541): tachykinin 3 [K05240]
- tac3b (134023533): tachykinin 3 [K05240]
- avp (134015101): arginine vasopressin [K05242]
- 134034118: arginine vasopressin [K05242]
- gal (134020704): galanin [K05244]
- gall (134031942): galanin [K05244]
- hcrt (134037457): hypocretin (orexin) neuropeptide [K05246]
- 134031730: prepro-urotensin II-beta-like [K05248]
- nmu (134011278): neuromedin U [K05249]
- 134018511: thyrotropin subunit beta-like [K05251]
- gnrh2 (134017491): gonadotropin-releasing hormone [K05252]
- gnrh3 (134022882): gonadotropin-releasing hormone [K05252]
- trh (134018259): thyrotropin-releasing hormone [K05253]
- ghrl (134023348): ghrelin [K05254]
- crhb (134035052): corticotropin-releasing hormone [K05256]
- 134036531: corticotropin-releasing hormone [K05256]
- 134021398: urocortin 2/3 [K05257]
- ucn3l (134038034): urocortin 2/3 [K05257]
- gip (134031081): gastric inhibitory polypeptide [K05258]
- 134007730: glucagon [K05259]
- gcgb (134017886): glucagon [K05259]
- ghrh (134022426): growth hormone-releasing hormone [K05260]
- pth1b (134027648): parathyroid hormone [K05261]
- adcyap1a (134035153): pituitary adenylate cyclase-activating polypeptide [K05262]
- adcyap1b (134037141): pituitary adenylate cyclase-activating polypeptide [K05262]
- vipb (134008714): vasoactive intestinal peptide [K05264]
- vip (134022908): vasoactive intestinal peptide [K05264]
- mlnr (134029128): (RefSeq) motilin receptor [K05266]
- 134008438: preproneuropeptide B [K05267]
- npb (134016801): preproneuropeptide B [K05267]
- prlh (134017098): prolactin-releasing peptide [K05269]
- prlh2 (134035009): prolactin-releasing peptide [K05269]
- gh1 (134040793): growth hormone [K05438]
- 134040821: growth hormone [K05438]
- 134020622: prolactin [K05439]
- prl2 (134037791): prolactin [K05439]
- 134008844: thyroid hormone receptor alpha isoform X1 [K05547]
- 134031681: thyroid hormone receptor alpha [K05547]
- tspo (134026425): translocator protein [K05770]
- 134013692: glucocorticoid receptor-like [K05771]
- nr3c1 (134032966): (RefSeq) glucocorticoid receptor isoform X1 [K05771]
- 134009197: D(5)-like dopamine receptor [K05840]
- 134022905: D(1C) dopamine receptor [K05840]
- drd5a (134023507): (RefSeq) D(1B) dopamine receptor [K05840]
- drd6b (134031399): (RefSeq) D(5)-like dopamine receptor [K05840]
- 134037694: islet amyloid polypeptide [K08039]
- thrb (134006726): (RefSeq) thyroid hormone receptor beta isoform X1 [K08362]
- kiss1rb (134012165): (RefSeq) KISS1 receptor b isoform X1 [K08374]
- kiss1ra (134036960): (RefSeq) KISS1 receptor a [K08374]
- npffr2a (134011772): (RefSeq) neuropeptide FF receptor 2a [K08375]
- 134016157: galanin receptor type 1-like [K08375]
- 134038605: neuropeptide FF receptor 2-like isoform X1 [K08375]
- npbwr2b (134018282): (RefSeq) neuropeptides B/W receptor type 2b [K08377]
- qrfprb (134030992): (RefSeq) pyroglutamylated RF-amide peptide receptor [K08378]
- 134007909: proteinase-activated receptor 1-like [K08386]
- p2ry8 (134017636): (RefSeq) P2Y purinoceptor 8 [K08386]
- 134028917: P2Y purinoceptor 13-like [K08388]
- 134029191: P2Y purinoceptor 13-like [K08388]
- 134029438: P2Y purinoceptor 13-like [K08388]
- 134015593: relaxin-3 receptor 1-like [K08397]
- rxfp3.3b (134021741): (RefSeq) relaxin-3 receptor 1 [K08397]
- rxfp3.3a2 (134027684): (RefSeq) relaxin-3 receptor 1 [K08397]
- rxfp3.3a1 (134028019): (RefSeq) relaxin-3 receptor 1 [K08397]
- rxfp3 (134033781): (RefSeq) relaxin-3 receptor 1 [K08397]
- 134036457: relaxin-3 receptor 1-like [K08397]
- lhb (134022520): lutropin subunit beta [K08521]
- cga (134026451): glycoprotein hormones alpha chain [K08522]
- agt (134022496): angiotensinogen [K09821]
- 134021340: calcitonin [K12332]
- calca (134027923): calcitonin [K12332]
- 134014848: proenkephalin B (prodynorphin) [K15840]
- pdyn (134019338): proenkephalin B (prodynorphin) [K15840]
- edn1 (134040871): endothelin-1 [K16366]
- pgrmc1 (134013623): (RefSeq) membrane-associated progesterone receptor component 1 [K17278]
- pgrmc2 (134026516): (RefSeq) membrane-associated progesterone receptor component 2 [K17278]
- rln3b (134008732): relaxin 3 [K22000]
- rln3a (134011976): relaxin 3 [K22000]
- rln1 (134033830): relaxin 3 [K22000]
- insl5a (134012921): insulin-like 5 [K22001]
- ucn1 (134024844): urocortin [K23142]
- pth2 (134026730): tuberoinfundibular peptide of 39 residues [K23143]
- uts2d (134012942): urotensin-2B [K24267]
- apela (134033600): apelin receptor early endogenous ligand [K25355]
- 134007563: Ly-6/uPAR domain-containing protein 6 [K25367]
- lypd6 (134017748): Ly-6/uPAR domain-containing protein 6 [K25367]
- lypd6b (134016914): Ly-6/uPAR domain-containing protein 6B [K25368]
- gphb5 (134026740): glycoprotein hormone beta-5 [K25484]
- nms (134017114): neuromedin S [K25690]
- npvf (134041094): pro-FMRFamide-related neuropeptide VF [K25692]
- 134021730: spexin [K25694]
- spx (134037343): spexin [K25694]
- paqr9 (134009813): membrane progestin receptor epsilon [K26170]
- ogfr (134018907): (RefSeq) opioid growth factor receptor [K27951]
- 134021560: opioid growth factor receptor-like protein 1 [K27951]
- ogfrl1 (134022631): (RefSeq) opioid growth factor receptor-like protein 1 [K27951]
